Organism: Capsicum annuum
Source: MapMan bin assignment (PLAZA 5.0)

Genes assigned to this bin (26):
CAN.G1415.7, CAN.G1334.5, CAN.G206.57, CAN.G75.4, CAN.G411.41, CAN.G680.24, CAN.G749.27, CAN.G1121.5, CAN.G394.51, CAN.G311.133, CAN.G781.30, CAN.G853.12, CAN.G869.30, CAN.G327.1, CAN.G1147.4, CAN.G481.53, CAN.G568.6, CAN.G961.3, CAN.G184.43, CAN.G358.69, CAN.G359.11, CAN.G442.7, CAN.G1571.6, CAN.G184.45, CAN.G585.37,
CAN.G5.38

MapMan bin: Protein homeostasis > ubiquitin-proteasome system > ubiquitin-fold protein conjugation > ubiquitin conjugation (ubiquitylation) > ubiquitin-ligase E3 activities > U-Box E3 ligase activities > group-II ligase
Identifier: 19.2.2.1.4.2.1
Parent bin: Protein homeostasis > ubiquitin-proteasome system > ubiquitin-fold protein conjugation > ubiquitin conjugation (ubiquitylation) > ubiquitin-ligase E3 activities > U-Box E3 ligase activities
